MapMan bin: Carbohydrate metabolism > starch metabolism > degradation > maltose metabolism > cytosolic glucanotransferase
Species: Galdieria sulphuraria
Database: MapMan bin assignment (Mercator4 X4, Ensembl Plants 39)
Identifier: 3.2.2.5.1
Parent bin: Carbohydrate metabolism > starch metabolism > degradation > maltose metabolism

Genes assigned to this bin (1):
- Gasu_34050 (4-alpha-glucanotransferase)
